Organism: Mytilus galloprovincialis. Proteins placed by automatic annotation (unreviewed entries).

Sub-pathway: XMP from IMP
Step 1 of 1: IMP dehydrogenase (EC 1.1.1.205). Genes: MGAL_10B076411 (A0A8B6CRV3)
  IMP + NAD(+) + H2O = XMP + NADH + H(+) [RHEA:11708]

Pathway: XMP biosynthesis via de novo pathway (purine metabolism) in Mytilus galloprovincialis.
